Pathway: Nitrotoluene degradation - Pusillimonas sp. T7-7
KEGG pathway put00633
Organism: Pusillimonas sp. T7-7 (Prokaryotes > Bacteria > Betaproteobacteria > Pusillimonas)
Derived from the reference map by orthology, which does not show that the pathway is active here.
Only part of this genome's gene assignments is listed here.
Class: Metabolism > Xenobiotics biodegradation and metabolism

[Reactions]
Trinitrotoluene => 4-Hydroxylamino-2,6-dinitrotoluene. Trinitrotoluene + 2 NADPH + 2 H+ <=> 4-Hydroxylamino-2,6-dinitrotoluene + 2 NADP+ + H2O (R08014, EC 1.-.-.-). Catalysed by N-ethylmaleimide reductase: PT7_0895.
Trinitrotoluene => 4-Hydroxylamino-2,6-dinitrotoluene. Trinitrotoluene + 2 NADH + 2 H+ <=> 4-Hydroxylamino-2,6-dinitrotoluene + 2 NAD+ + H2O (R08017, EC 1.-.-.-). Catalysed by N-ethylmaleimide reductase: PT7_0895.
Trinitrotoluene => 2-Hydroxylamino-4,6-dinitrotoluene. Trinitrotoluene + 2 NADH + 2 H+ <=> 2-Hydroxylamino-4,6-dinitrotoluene + 2 NAD+ + H2O (R08042, EC 1.-.-.-). Catalysed by N-ethylmaleimide reductase: PT7_0895.
